Benzoate degradation in unclassified Lachnospiraceae (metagenomic species pangenome msp_1270)
Subsystem of Gut microbiome atlas model msp_1270, a genome-scale metabolic model of unclassified Lachnospiraceae (metagenomic species pangenome msp_1270). It holds 7 reactions.
The model file names no subsystems; reactions are grouped by the subsystem or pathway that their identifiers have in BiGG, VMH, KEGG or MetaCyc, so a group may be only a fragment of its pathway.

1. 4-hydroxybenzoate,NADH:oxygen oxidoreductase (3-hydroxylating) (rxn00962), EC 1.14.13.2, 1.14.13.33
   NADPH + O2 + H+ + 4-Hydroxybenzoate → H2O + NADP + Protocatechuate  (cytosol)

2. Protocatechuate:oxygen 3,4-oxidoreductase (decyclizing) (rxn01192), EC 1.13.11.3
   O2 + Protocatechuate → 2 H+ + 3-Carboxy-cis,cis-muconate  (cytosol)

3. 2-Carboxy-2,5-dihydro-5-oxofuran-2-acetate lyase (decyclizing) (rxn02369), EC 5.5.1.2
   4-Carboxymuconolactone ⇌ H+ + 3-Carboxy-cis,cis-muconate  (cytosol)

4. (S)-3-Hydroxybutanoyl-CoA:NADP+ oxidoreductase (rxn01452), EC 1.1.1.157
   NADPH + H+ + Acetoacetyl-CoA → NADP + (S)-3-Hydroxybutyryl-CoA  (cytosol)

5. 4-Carboxymuconolactone carboxy-lyase (rxn02483), EC 4.1.1.44
   H+ + 4-Carboxymuconolactone ⇌ CO2 + 3-oxoadipate-enol-lactone  (cytosol)

6. 4-Carboxymethylbut-3-en-4-olide enol-lactonohydrolase (rxn02144), EC 3.1.1.24
   H2O + 3-oxoadipate-enol-lactone → H+ + 3-Oxoadipate  (cytosol)

7. Succinyl-CoA:3-oxoadipate CoA-transferase (rxn02143), EC 2.8.3.6
   Succinyl-CoA + 3-Oxoadipate ⇌ Succinate + 3-Oxoadipyl-CoA  (cytosol)